Organism: Cucumis sativus
Source: MapMan bin assignment (MapMan store resource 536)

Transcription factor (2):
csav3_1g009900, csav3_3g027730

Transcription factor (3):
csav3_5g005890, csav3_5g003250, csav3_3g016760

MapMan bin: External stimuli response > temperature > cold response > ICE-CBF cold acclimation transcriptional cascade
Identifier: 26.4.3.4
Parent bin: External stimuli response > temperature > cold response
Child terms with annotated genes: External stimuli response > temperature > cold response > ICE-CBF cold acclimation transcriptional cascade > transcription factor (ICE1/2) (2); External stimuli response > temperature > cold response > ICE-CBF cold acclimation transcriptional cascade > transcription factor (CBF/DREB1) (3)
